A KEGG organism pathway
Organism: Corynebacterium auriscanis (Prokaryotes > Bacteria > Actinomycetota > Corynebacterium)
Projected from a reference pathway through KEGG orthologs, so not all of it need apply to this organism.
Only part of this genome's gene assignments is listed here.

## Reactions
1D-myo-Inositol 3-phosphate => myo-Inositol. 1D-myo-Inositol 3-phosphate + H2O <=> myo-Inositol + Orthophosphate (R01187, EC 3.1.3.25). Catalysed by myo-inositol-1(or 4)-monophosphatase: impA (CAURIC_04350), suhB2 (CAURIC_05965).
Inositol 1-phosphate => myo-Inositol. Inositol 1-phosphate + H2O <=> myo-Inositol + Orthophosphate (R01185, EC 3.1.3.25). Catalysed by myo-inositol-1(or 4)-monophosphatase: impA, suhB2.
Glycerone phosphate => D-Glyceraldehyde 3-phosphate. D-Glyceraldehyde 3-phosphate <=> Glycerone phosphate (R01015, EC 5.3.1.1). Catalysed by triosephosphate isomerase (TIM): tpiA (CAURIC_05470).
1D-myo-Inositol 3-phosphate => 1-Phosphatidyl-1D-myo-inositol 3-phosphate. 1D-myo-Inositol 3-phosphate + CDP-diacylglycerol <=> 1-Phosphatidyl-1D-myo-inositol 3-phosphate + CMP (R13328, EC 2.7.8.-). Catalysed by phosphatidylinositol phosphate synthase: pgsA1 (CAURIC_05825).
myo-Inositol 4-phosphate => myo-Inositol. myo-Inositol 4-phosphate + H2O <=> myo-Inositol + Orthophosphate (R01186, EC 3.1.3.25). Catalysed by myo-inositol-1(or 4)-monophosphatase: impA, suhB2.
D-Glucose 6-phosphate <=> 1D-myo-Inositol 3-phosphate (R07324, EC 5.5.1.4). Catalysed by myo-inositol-1-phosphate synthase: ino1 (CAURIC_11240).

This pathway is Inositol phosphate metabolism - Corynebacterium auriscanis.
KEGG pathway caus00562
Class: Metabolism > Carbohydrate metabolism
